Organism: Salmonella paratyphi B (strain ATCC BAA-1250 / SPB7)
Category: Metabolite Pathway / Metabolic
Propagated by homology from SMP0002064

Description:
Allantoin can be degraded in anaerobic conditions. The first step involves allantoin being degraded by an allantoinase resulting in an allantoate. This compound in turn is metabolized by reacting with water and 2 hydrogen ions through an allantoate amidohydrolase resulting in the release of a carbon dioxide, ammonium and an S-ureidoglycine. The latter compund is further degrades through a S-ureidoglycine aminohydrolase resulting in the release of an ammonium and an S-ureidoglycolate. S-ureidoglycolate can be metabolized into oxalurate by two different reactions. The first reactions involves a NAD driven ureidoglycolate dehydrogenase resulting in the release of a hydrogen ion , an NADH and a oxalurate. On the other hand S-ureidoglycolate can react with NADP resulting in the release of an NADPH, a hydroge ion and an oxalurate. It is hypothesized that oxalurate can interact with a phosphate and release a a carbamoyl phosphate and an oxamate. The carbamoyl phosphate can be further degraded by reacting with an ADP, and a hydrogen ion through a carbamate kinase resulting in the release of an ammonium , ATP and carbon dioxide

Reactions among these elements:
1. (S)-Ureidoglycolic acid + NAD => Hydrogen Ion + NADH + Oxalureate; catalysed by ureidoglycolate dehydrogenase

Proteins:
2-methylcitrate dehydratase; Carbamate kinase; Ureidoglycolate dehydrogenase

Genes in the diagram:
SPAB_01847, SPAB_03226, SPAB_05044, SPAB_05621, SPAB_03842

Compounds and other labels in the diagram:
(S)-(+)-allantoin; (S)-Ureidoglycolic acid; Adenosine diphosphate; Adenosine triphosphate; Allantoic acid; Ammonium; Carbamoyl phosphate; Carbon dioxide; Hydrogen Ion; NAD; NADH; NAD  H+; NADP; NADPH; Oxalureate; Oxamate; Phosphate; Protein; S-ureidoglycine; Water

Pathway: Allantoin Degradation (Anaerobic) (SMP0476461)